Urate degradation in Penicillium antarcticum

Class: Purine metabolism. Proteins placed by automatic annotation (unreviewed entries).

Sub-pathway: (S)-allantoin from urate
Step 1 of 3: factor independent urate hydroxylase (EC 1.7.3.3). Genes: PENANT_c025G11392 (A0A1V6PXU7)
  urate + O2 + H2O = 5-hydroxyisourate + H2O2 [RHEA:21368]
